Organism: Setaria viridis
Source: MapMan bin assignment (PLAZA 5.0)

Genes assigned to this bin (1):
- LOC117844719 (uncharacterized LOC117844719)

MapMan bin: Photosynthesis > photophosphorylation > chlororespiration > NADH dehydrogenase-like (NDH) complex > electron donor-binding subcomplex E > component NdhV
Identifier: 1.1.8.1.5.4
Parent bin: Photosynthesis > photophosphorylation > chlororespiration > NADH dehydrogenase-like (NDH) complex > electron donor-binding subcomplex E
